Organism: Pseudomonas batumici. Proteins placed by automatic annotation (unreviewed entries).

Sub-pathway: betaine from betaine aldehyde
Step 1 of 1: betaine-aldehyde dehydrogenase (EC 1.2.1.8); choline dehydrogenase (EC 1.1.99.1). Genes: betA (UCMB321_5040, A0A0C2E5W8)
  betaine aldehyde + NAD(+) + H2O = glycine betaine + NADH + 2 H(+) [RHEA:15305]
  choline + A = betaine aldehyde + AH2 [RHEA:17433]
Step 1 of 1: betaine-aldehyde dehydrogenase (EC 1.2.1.8). Genes: betB (UCMB321_5039, A0A0C2ERM1)
  betaine aldehyde + NAD(+) + H2O = glycine betaine + NADH + 2 H(+) [RHEA:15305]
  betaine aldehyde + NADP(+) + H2O = glycine betaine + NADPH + 2 H(+) [RHEA:30067]

Not placed at a step:
Other members. Genes: betI (UCMB321_5038, A0A0C2I821)

Pathway: betaine biosynthesis via choline pathway (amine and polyamine biosynthesis) in Pseudomonas batumici.
